Glycerolipid metabolism in Oppiella nova

Class: Lipid metabolism. Proteins placed by automatic annotation (unreviewed entries).

Member: diacylglycerol O-acyltransferase (EC 2.3.1.20); retinol O-fatty-acyltransferase (EC 2.3.1.76). Genes: ONB1V03_LOCUS1768 (A0A7R9QBW2)
  1-O-(9Z-octadecyl)-3-(9Z-octadecenoyl)-glycerol + (9Z)-octadecenoyl-CoA = 1-O-(9Z-octadecenyl)-2,3-di-(9Z-octadecenoyl)glycerol + CoA [RHEA:55344]
  1-O-(9Z-octadecenyl)-glycerol + (9Z)-octadecenoyl-CoA = 1-O-(9Z-octadecyl)-3-(9Z-octadecenoyl)-glycerol + CoA [RHEA:55340]
  an acyl-CoA + a 1,2-diacyl-sn-glycerol = a triacyl-sn-glycerol + CoA [RHEA:10868]
  2-(9Z-octadecenoyl)-glycerol + (9Z)-octadecenoyl-CoA = 1,2-di-(9Z-octadecenoyl)-sn-glycerol + CoA [RHEA:37911]
  1-(9Z-octadecenoyl)-glycerol + (9Z)-octadecenoyl-CoA = 1,2-di-(9Z-octadecenoyl)-glycerol + CoA [RHEA:37915]
  1,3-di-(9Z-octadecenoyl)-glycerol + (9Z)-octadecenoyl-CoA = 1,2,3-tri-(9Z-octadecenoyl)-glycerol + CoA [RHEA:38435]
  1,2-di-(9Z-octadecenoyl)-glycerol + (9Z)-octadecenoate + H(+) = 1,2,3-tri-(9Z-octadecenoyl)-glycerol + H2O [RHEA:38379]
  2-(9Z-octadecenoyl)-glycerol + hexadecanoyl-CoA = 1-hexadecanoyl-2-(9Z-octadecenoyl)-sn-glycerol + CoA [RHEA:38071]
  1,2-di-(9Z-octadecenoyl)-sn-glycerol + hexadecanoyl-CoA = 1,2-di-(9Z)-octadecenoyl-3-hexadecanoyl-sn-glycerol + CoA [RHEA:38163]
  1,2-di-(9Z-octadecenoyl)-sn-glycerol + (9Z)-octadecenoyl-CoA = 1,2,3-tri-(9Z-octadecenoyl)-glycerol + CoA [RHEA:38219]
  all-trans-retinol + hexadecanoyl-CoA = all-trans-retinyl hexadecanoate + CoA [RHEA:38175]
  13-cis-retinol + hexadecanoyl-CoA = 13-cis-retinyl hexadecanoate + CoA [RHEA:55296]
  hexadecane-1,2-diol + hexadecanoyl-CoA = 2-hydroxyhexadecyl hexadecanoate + CoA [RHEA:38171]
  hexadecane-1,2-diol + 2 hexadecanoyl-CoA = 1,2-O,O-dihexadecanoyl-1,2-hexadecanediol + 2 CoA [RHEA:38211]
  all-trans-retinol + an acyl-CoA = an all-trans-retinyl ester + CoA [RHEA:11488]
  2,3-di-(9Z)-octadecenoyl-sn-glycerol + (9Z)-octadecenoyl-CoA = 1,2,3-tri-(9Z-octadecenoyl)-glycerol + CoA [RHEA:38439]
  1-octadecanoyl-2-(5Z,8Z,11Z,14Z-eicosatetraenoyl)-sn-glycerol + (9Z)-octadecenoyl-CoA = 1-octadecanoyl-2-(5Z,8Z,11Z,14Z)-eicosatetraenoyl-3-(9Z)-octadecenoyl-sn-glycerol + CoA [RHEA:38307]
  hexadecan-1-ol + hexadecanoyl-CoA = hexadecyl hexadecanoate + CoA [RHEA:38167]
Other members. Genes: ONB1V03_LOCUS8661 (A0A7R9M2U6)
